RNA processing > RNA modification > mRNA methylation > adenosine N6-methylation > adenosine N6-methyltransferase complex > component MTB
Vaccinium macrocarpon, MapMan bin assignment (PLAZA 5.0)

Identifier: 16.5.8.1.1.2
Parent bin: RNA processing > RNA modification > mRNA methylation > adenosine N6-methylation > adenosine N6-methyltransferase complex

Genes assigned to this bin (2):
- vmacro04863
- vmacro22314
